L-isoleucine biosynthesis in Arsukibacterium ikkense

Class: Amino-acid biosynthesis. Proteins placed by automatic annotation (unreviewed entries).

Sub-pathway: 2-oxobutanoate from L-threonine
Step 1 of 1: threonine ammonia-lyase (EC 4.3.1.19). Genes: ilvA (WG68_11985, A0A0M2V3D5)
  L-threonine = 2-oxobutanoate + NH4(+) [RHEA:22108]

Sub-pathway: L-isoleucine from 2-oxobutanoate
Step 1 of 4: acetolactate synthase (EC 2.2.1.6). Genes: WG68_11805 (A0A0M2V3Z9), WG68_12000 (A0A0M2V424), ilvH (WG68_11810, A0A0M2V652)
  2 pyruvate + H(+) = (2S)-2-acetolactate + CO2 [RHEA:25249]
Step 2 of 4: ketol-acid reductoisomerase (NADP(+)) (EC 1.1.1.86); ketol-acid reductoisomerase [NAD(P)(+)] (EC 1.1.1.383). Genes: ilvC (WG68_05830, A0A0M2V9H4)
  (2R)-2,3-dihydroxy-3-methylbutanoate + NADP(+) = (2S)-2-acetolactate + NADPH + H(+) [RHEA:22068]
  (2R,3R)-2,3-dihydroxy-3-methylpentanoate + NADP(+) = (S)-2-ethyl-2-hydroxy-3-oxobutanoate + NADPH + H(+) [RHEA:13493]
Step 3 of 4: dihydroxy-acid dehydratase (EC 4.2.1.9). Genes: ilvD (WG68_11990, A0A0M2V2T1)
  (2R)-2,3-dihydroxy-3-methylbutanoate = 3-methyl-2-oxobutanoate + H2O [RHEA:24809]
  (2R,3R)-2,3-dihydroxy-3-methylpentanoate = (S)-3-methyl-2-oxopentanoate + H2O [RHEA:27694]
Step 4 of 4: branched-chain-amino-acid transaminase (EC 2.6.1.42). Genes: WG68_12450 (A0A0M2V277)
  L-isoleucine + 2-oxoglutarate = (S)-3-methyl-2-oxopentanoate + L-glutamate [RHEA:24801]
  L-leucine + 2-oxoglutarate = 4-methyl-2-oxopentanoate + L-glutamate [RHEA:18321]
  L-valine + 2-oxoglutarate = 3-methyl-2-oxobutanoate + L-glutamate [RHEA:24813]
